Pentose and glucuronate interconversion in Paracoccus yeei

Class: Carbohydrate metabolism. Proteins placed by automatic annotation (unreviewed entries).

Member: mannonate dehydratase (EC 4.2.1.8). Genes: uxuA (A6J80_15895, A0A1V0GUW5)
  D-mannonate = 2-dehydro-3-deoxy-D-gluconate + H2O [RHEA:20097]
Member: glucuronate isomerase (EC 5.3.1.12). Genes: uxaC (A6J80_01905, A0A1V0GN78)
  aldehydo-D-galacturonate = keto-D-tagaturonate [RHEA:27702]
  D-glucuronate = D-fructuronate [RHEA:13049]
